KBase model GCF_001310255.1: Folate biosynthesis
Organism: Brevundimonas sp. DS20
13 reactions and 11 genes.
The model file names no subsystems; reactions are grouped by the subsystem or pathway that their identifiers have in BiGG, VMH, KEGG or MetaCyc, so a group may be only a fragment of its pathway.

reaction | equation | compartment | EC | gene rule | PMID
chorismate:L-glutamine aminotransferase | L-Glutamine + Chorismate ⇌ L-Glutamate + ADC | cytosol | 2.6.1.85 | JL11_RS10180 or JL11_RS10180 or JL11_RS02385 | -
7,8-dihydropteroate:L-glutamate ligase (ADP-forming) | ATP + L-Glutamate + Dihydropteroate → ADP + Phosphate + H+ + Dihydrofolate | cytosol | 6.3.2.12, 6.3.2.17 | JL11_RS01565 | -
Tetrahydrofolate:L-glutamate gamma-ligase (ADP-forming) | ATP + L-Glutamate + Tetrahydrofolate → ADP + Phosphate + H+ + THF-L-glutamate | cytosol | 6.3.2.17 | JL11_RS01565 | -
4-amino-4-deoxychorismate pyruvate-lyase | ADC → Pyruvate + H+ + ABEE | cytosol | 4.1.3.38 | JL11_RS07535 | -
2-amino-4-hydroxy-6-hydroxymethyl-7,8-dihydropteridine-diphosphate:4-aminobenzoate 2-amino-4-hydroxydihydropteridine-6-methenyltransferase | ABEE + 2-Amino-4-hydroxy-6-hydroxymethyl-7-8-dihydropteridinediphosphate → PPi + H+ + Dihydropteroate | cytosol | 2.5.1.15 | JL11_RS00710 | -
2-amino-4-hydroxy-6-hydroxymethyl-7,8-dihydropteridine:4-aminobenzoate 2-amino-4-hydroxydihydropteridine-6-methenyltransferase | ABEE + 6-hydroxymethyl dihydropterin ⇌ H2O + Dihydropteroate | cytosol | 2.5.1.15 | JL11_RS00710 | -
GTP 8,9-hydrolase | H2O + GTP → Formamidopyrimidine nucleoside triphosphate | cytosol | 3.5.4.16 | JL11_RS00755 and JL11_RS14230 | -
formamidopyrimidine nucleoside triphosphate amidohydrolase | H2O + Formamidopyrimidine nucleoside triphosphate ⇌ Formate + H+ + 2,5-Diaminopyrimidine nucleoside triphosphate | cytosol | 3.5.4.16 | JL11_RS00755 and JL11_RS14230 | -
2,5-Diaminopyrimidine nucleoside triphosphate mutase | 2,5-Diaminopyrimidine nucleoside triphosphate ⇌ 2,5-Diamino-6-(5'-triphosphoryl-3',4'-trihydroxy-2'-oxopentyl)- amino-4-oxopyrimidine | cytosol | 3.5.4.16 | JL11_RS00755 and JL11_RS14230 | -
2-Amino-4-hydroxy-6-(erythro-1,2,3-trihydroxypropyl) dihydropteridine triphosphate hydrolase | 2,5-Diamino-6-(5'-triphosphoryl-3',4'-trihydroxy-2'-oxopentyl)- amino-4-oxopyrimidine → H2O + 7,8-Dihydroneopterin 3'-triphosphate | cytosol | 3.5.4.16 | JL11_RS00755 and JL11_RS14230 | -
2-Amino-4-hydroxy-6-(erythro-1,2,3-trihydroxypropyl) dihydropteridine triphosphate phosphohydrolase (alkaline optimum) | 3 H2O + 7,8-Dihydroneopterin 3'-triphosphate → 3 Phosphate + 3 H+ + Dihydroneopterin | cytosol | 3.1.3.1 | JL11_RS14635 and JL11_RS04000 | -
2-amino-4-hydroxy-6-(D-erythro-1,2,3-trihydroxypropyl)-7,8-dihydropteridine glycolaldehyde-lyase | Dihydroneopterin ⇌ Glycolaldehyde + 6-hydroxymethyl dihydropterin | cytosol | 4.1.2.25 | JL11_RS06605 | -
ATP:2-amino-4-hydroxy-6-hydroxymethyl-7,8-dihydropteridine 6'-pyrophosphotransferase | ATP + 6-hydroxymethyl dihydropterin ⇌ AMP + H+ + 2-Amino-4-hydroxy-6-hydroxymethyl-7-8-dihydropteridinediphosphate | cytosol | 2.7.6.3 | JL11_RS11160 | -

Genes: JL11_RS00710, JL11_RS06605, JL11_RS00755, JL11_RS14230, JL11_RS11160, JL11_RS14635, JL11_RS04000, JL11_RS07535, JL11_RS10180, JL11_RS02385, JL11_RS01565